Cysteine biosynthesis in Thermoplasma acidophilum DSM 1728

Genome GCF_000195915.1 (Thermoplasmatota); 2 of 8 orthologous groups present.

- CysH, Phosphoadenylyl sulfate (PAPS) reductase (COG0175; EC 1.8.4.8): TA_RS07220 (WP_010901801.1, 413 aa)
- CysK, Cysteine synthase (COG0031; EC 2.5.1.47): TA_RS02775 (WP_010900961.1, 299 aa)
Not found in this genome: CysN (COG2895), MET3 (COG2046), CysC (COG0529), CysJ (COG0369), CysI (COG0155), CysE (COG1045)
